pro-inflammatory cytokine mediated pathway
Mus musculus, Rat Genome Database Pathway Ontology annotations

An early response of the innate immunity is the secretion of cytokines critical for the acute inflammatory response. The major pro-inflammatory cytokines are tumor necrosis factor alpha and the interleukins 1 and 6.

Identifier: PW:0000926
Parent terms: is a inflammatory response pathway
Child terms with annotated genes: tumor necrosis factor mediated signaling pathway (54); interleukin-6 signaling pathway (48); interleukin-1 signaling pathway (44)
Evidence codes: ISO sequence orthology

Genes annotated directly (7):
- Il1b (interleukin 1 beta): ISO PMID:29091898
- Tnf (tumor necrosis factor): ISO PMID:29091898
- Hmgb1 (high mobility group box 1): ISO PMID:29091898
- Nfkb1 (nuclear factor of kappa light polypeptide gene enhancer in B cells 1, p105): ISO PMID:29091898
- Ptgs2 (prostaglandin-endoperoxide synthase 2): ISO PMID:29091898
- Icam1 (intercellular adhesion molecule 1): ISO PMID:29091898
- Il6 (interleukin 6): ISO PMID:29091898

Further genes annotated to more specific terms (123):
Irak2, Tradd, Pik3ca, Map2k7, Tollip, Nlrp1a, Ripk1, Birc3, Crp, Map4k4, Casp8, Nsmaf, Madd, Lbp, Tnfsf11, Casp1, Mapk8, Chuk, Rnf31, Nlrp3, Pycard, Map3k7, Cav1, Smpd1, Mapk14,
Rack1, Akt1, Jak2, Txn1, Jun, Il1r1, Ikbkg, Il1rn, Fos, Grb2, Fgg, Adam10, Hck, Tnfaip3, Il6st, Cebpd, Prkcd, Map2k4, Ikbkb, Il1rap, Mitf, Tnfrsf1b, Bag4, Junb, Traf5,
Map3k1, A2m, Rffl, Ube2n, Traf1, Mapk11, Rbck1, Il6ra, Tab2, Irf1, Aim2, Fadd, Peli3, Adam17, Sos2, Tab1, Vav1, Tyk2, Map2k6, Cebpb, Map4k3, Prkci, Smpd2, Mcl1, Pik3r1,
Prkcz, Tax1bp1, Sigirr, Myd88, Ptpn11, Irak3, Peli2, Map3k3, Itch, Stat1, Map3k5, Pias3, Gab2, Jak1, Peli1, Map2k3, Nrk, Sqstm1, Sharpin, Timp1, Cyld, Map4k5, Il1a, Irak4, Rnf11,
Map4k2, Tnik, Gab1, Traf2, Rela, Lmo4, Myc, Hsp90b1, Ube2v1, Tab3, Il1r2, Birc2, Rac1, Stat3, Pias1, Irak1, Socs3, Tnfrsf1a, Erc1, Ticam2, Foxo1, Traf6, Sos1
